Pathway figure: Synthesis and the mechanistic pathway for the thiazolo[3,2-a]quinazoline derivatives 9
Paper: PMC3681655
